A KEGG organism pathway
Organism: Melitaea cinxia (Glanville fritillary) (Eukaryotes > Animals > Insects > Lepidoptera)
Genes are placed on KEGG's reference pathway by orthology. The organism may not use every step.

## Reactions
[Protein]-L-serine + UDP-N-acetyl-D-galactosamine => Tn antigen. UDP-N-acetyl-D-galactosamine + [Protein]-L-serine <=> UDP + Tn antigen (R05907, EC 2.4.1.41). Catalysed by polypeptide N-acetylgalactosaminyltransferase: Pgant2 (123655897), Pgant7 (123655950), 123656146, Pgant9 (123656359), 123660486, Pgant5 (123660533), 123667801, Pgant35A (123668622), Pgant6 (123670489).
Tn antigen => Thomsen-Friedenreich antigen. UDP-D-galactose + Tn antigen <=> UDP + Thomsen-Friedenreich antigen (R05908, EC 2.4.1.122). Catalysed by glycoprotein-N-acetylgalactosamine 3-beta-galactosyltransferase: C1GalTA (123656164).

Name of this pathway: Mucin type O-glycan biosynthesis - Melitaea cinxia (Glanville fritillary)
KEGG pathway mcix00512
Class: Metabolism > Glycan biosynthesis and metabolism

O-glycans are a class of glycans that modify serine or threonine residues of proteins. Biosynthesis of O-glycans starts from the transfer of N-acetylgalactosamine (GalNAc) to serine or threonine. The first GalNAc may be extended with sugars including galactose, N-acetylglucosamine, fucose, or sialic acid, but not mannose, glucose, or xylose. Depending on the sugars added, there are four common O-glycan core structures, cores 1 through 4, and an additional four, cores 5 though 8. Mucins are highly O-glycosylated glycoproteins ubiquitous in mucous secretions on cell surfaces and in body fluids. Mucin O-glycans can be branched, and many sugars or groups of sugars are antigenic. Important modifications of mucin O-glycans include O-acetylation of sialic acid and O-sulfation of galactose and N-acetylglucosamine.
